Peptidoglycan biosynthesis in unclassified Bacteroides (metagenomic species pangenome msp_0102)
Subsystem of Gut microbiome atlas model msp_0102, a genome-scale metabolic model of unclassified Bacteroides (metagenomic species pangenome msp_0102). It holds 9 reactions.
The model file names no subsystems; reactions are grouped by the subsystem or pathway that their identifiers have in BiGG, VMH, KEGG or MetaCyc, so a group may be only a fragment of its pathway.

reaction | equation | compartment | EC | gene rule | PMID
rxn03140: UDP-N-acetylmuramoyl-L-alanyl-D-glutamyl-L-lysine:alanyl-D-alanine | ATP + Ala-Ala + UDP-N-acetylmuramoyl-L-alanyl-D-glutamyl-L-lysine -> ADP + Phosphate + H+ + UDP-N-acetylmuramoyl-L-alanyl-D-glutamyl-L-lysyl-D-alanyl-D-alanine | cytosol | 6.3.2.10 | - | -
rxn03141: UDP-N-acetylmuramoyl-L-alanyl-D-glutamyl-L-lysine:alanyl-D-alanine | ATP + Ala-Ala + UDP-N-acetylmuramoyl-L-alanyl-gamma-D-glutamyl-L-lysine -> ADP + Phosphate + H+ + UDPMurAc(oyl-L-Ala-D-gamma-Glu-L-Lys-D-Ala-D-Ala) | cytosol | 6.3.2.10 | - | -
rxn03903: UDPMurAc(oyl-L-Ala-D-gamma-Glu-L-Lys-D-Ala-D-Ala):undecaprenyl- | Undecaprenylphosphate + UDPMurAc(oyl-L-Ala-D-gamma-Glu-L-Lys-D-Ala-D-Ala) <-> UMP + MurAc(oyl-L-Ala-D-gamma-Glu-L-Lys-D-Ala-D-Ala)-diphospho- undecaprenol | cytosol | 2.7.8.13 | - | -
rxn03904: UDPMurAc(oyl-L-Ala-D-gamma-Glu-L-Lys-D-Ala-D-Ala):undecaprenyl- | Undecaprenylphosphate + UDP-N-acetylmuramoyl-L-alanyl-D-glutamyl-6-carboxy-L-lysyl-D-alanyl- D-alanine <-> UMP + Undecaprenyl-diphospho-N-acetylmuramoyl-L-alanyl-D-glutamyl-meso-2-6-diaminopimeloyl-D-alanyl-D-alanine | cytosol | 2.7.8.13 | - | -
rxn03408: UDP-N-acetylglucosamine-N-acetylmuramyl-(pentapeptide)pyrophosphoryl-undecaprenol N-acetylglucosamine transferase | UDP-N-acetylglucosamine + Undecaprenyl-diphospho-N-acetylmuramoyl-L-alanyl-D-glutamyl-meso-2-6-diaminopimeloyl-D-alanyl-D-alanine <-> UDP + Undecaprenyl-diphospho-N-acetylmuramoyl--N-acetylglucosamine-L-ala-D-glu-meso-2-6-diaminopimeloyl-D-ala-D-ala | cytosol | 2.4.1.227 | - | -
rxn03933: UDP-N-acetylglucosamine-N-acetylmuramyl-(pentapeptide)pyrophosphoryl-undecaprenol N-acetylglucosamine transferase | UDP-N-acetylglucosamine + MurAc(oyl-L-Ala-D-gamma-Glu-L-Lys-D-Ala-D-Ala)-diphospho- undecaprenol <-> UDP + Undecaprenyl-diphospho-N-acetylmuramoyl-(N-acetylglucosamine)-L-alanyl-gamma-D-glutamyl-L-lysyl-D-alanyl-D-alanine | cytosol | 2.4.1.227 | - | -
rxn03407: Undecaprenyl-diphospho-N-acetylmuramoyl-(N-acetylglucosamine)- | ATP + NH3 + Undecaprenyl-diphospho-N-acetylmuramoyl-(N-acetylglucosamine)-L-alanyl-gamma-D-glutamyl-L-lysyl-D-alanyl-D-alanine -> ADP + Phosphate + H+ + Undecaprenyl-diphospho-N-acetylmuramoyl-(N-acetylglucosamine)-L-alanyl-D-isoglutaminyl-L-lysyl-D-alanyl-D-alanine | cytosol | 6.3.1.2 | - | -
rxn03900: ATP:undecaprenol phosphotransferase | ATP + Undecaprenol -> ADP + Undecaprenylphosphate | cytosol | 2.7.1.66 | - | -
rxn03901: Undecaprenyl-diphosphate phosphohydrolase | H2O + Bactoprenyl diphosphate -> Phosphate + H+ + Undecaprenylphosphate | cytosol | 3.6.1.27 | - | -